Pathway: Vitamin digestion and absorption - Polistes canadensis
KEGG pathway pcf04977
Organism: Polistes canadensis (Eukaryotes > Animals > Insects > Hymenoptera)
Genes are placed on KEGG's reference pathway by orthology. The organism may not use every step.
Class: Organismal Systems > Digestive system

[Interactions and regulation (reference wiring, genes placed by orthology)]
- Cubn binds 106793688 [AMN].
- Cyanocobalamin/Methylcobalamin/Cobamide coenzyme binds Cubn.

[Genes]
- MRP (106791501): multidrug resistance-associated protein 1 isoform X1 [K05665; EC 7.6.2.3]
- 106790059: protein croquemort-like isoform X1 [K13885]
- 106786662: pancreatic triacylglycerol lipase-like [K14073; EC 3.1.1.3]
- 106785180: thiamine transporter 1-like [K14610]
- 106789489: solute carrier family 23 member 2 [K14611]
- 106791154: proton-coupled folate transporter-like isoform X1 [K14613]
- Cubn (106787681): cubilin [K14616]
- 106793392: solute carrier family 52, riboflavin transporter, member 3-A-like [K14620]
- 106793393: solute carrier family 52, riboflavin transporter, member 3-A-like [K14620]
- 106786462: phospholipase B1, membrane-associated [K14621; EC 3.1.1.4, 3.1.1.5]
- 106793688: protein amnionless [K18259]
